Organism: Mycolicibacterium sarraceniae. Proteins placed by automatic annotation (unreviewed entries).

Sub-pathway: protein N(6)-(lipoyl)lysine from octanoyl-[acyl-carrier-protein]
Step 1 of 2: lipoyl(octanoyl) transferase (EC 2.3.1.181). Genes: lipB (MSAR_35650, A0A7I7SW68)
  octanoyl-[ACP] + L-lysyl-[protein] = N(6)-octanoyl-L-lysyl-[protein] + holo-[ACP] + H(+) [RHEA:17665]
Step 2 of 2: lipoyl synthase (EC 2.8.1.8). Genes: lipA (MSAR_35640, A0A7I7SUF9)
  [[Fe-S] cluster scaffold protein carrying a second [4Fe-4S](2+) cluster] + N(6)-octanoyl-L-lysyl-[protein] + 2 oxidized [2Fe-2S]-[ferredoxin] + 2 S-adenosyl-L-methionine + 4 H(+) = [[Fe-S] cluster scaffold protein] + N(6)-[(R)-dihydrolipoyl]-L-lysyl-[protein] + 4 Fe(3+) + 2 hydrogen sulfide + 2 5'-deoxyadenosine + 2 L-methionine + 2 reduced [2Fe-2S]-[ferredoxin] [RHEA:16585]

Pathway: protein lipoylation via endogenous pathway (protein modification) in Mycolicibacterium sarraceniae.
